Bacterial cellulose biosynthesis in Salmonella bongori serovar 66:z41:- str. SA19983605

Class: Glycan metabolism. Proteins placed by automatic annotation (unreviewed entries).

Member: cellulose synthase (UDP-forming) (EC 2.4.1.12). Genes: bcsA (LFZ56_01020, A0A248K4D9)
  [(1->4)-beta-D-glucosyl](n) + UDP-alpha-D-glucose = [(1->4)-beta-D-glucosyl](n+1) + UDP + H(+) [RHEA:19929]
Member: diguanylate cyclase (EC 2.7.7.65). Genes: LFZ56_08685 (A0A248K973)
  2 GTP = 3',3'-c-di-GMP + 2 diphosphate [RHEA:24898]
Other members. Genes: LFZ56_01025 (A0A248K464), LFZ56_01035 (A0A248K4K7)
